Ascorbate and aldarate metabolism - Streptomyces halobius
KEGG pathway shau00053
Organism: Streptomyces halobius (Prokaryotes > Bacteria > Actinomycetota > Streptomyces)
Projected from a reference pathway through KEGG orthologs, so not all of it need apply to this organism.
Only part of this genome's gene assignments is listed here.
Class: Metabolism > Carbohydrate metabolism

Reactions:
- UDP-glucose => UDP-glucuronate. UDP-glucose + H2O + 2 NAD+ <=> UDP-glucuronate + 2 NADH + 2 H+ (R00286, EC 1.1.1.22). Catalysed by UDPglucose 6-dehydrogenase: K9S39_27360.
- D-Glucuronolactone <=> D-Glucarate. D-Glucuronolactone + NAD+ + 2 H2O <=> D-Glucarate + NADH + H+ (R02957, EC 1.2.1.3). Catalysed by aldehyde dehydrogenase (NAD+): K9S39_17595, K9S39_20620, K9S39_31420, K9S39_34500, K9S39_37770.
- 2,5-Dioxopentanoate <=> 2-Oxoglutarate. 2,5-Dioxopentanoate + NADP+ + H2O <=> 2-Oxoglutarate + NADPH + H+ (R00264, EC 1.2.1.3). Catalysed by aldehyde dehydrogenase (NAD+): K9S39_17595, K9S39_20620, K9S39_31420, K9S39_34500, K9S39_37770.
